One subsystem of EMBL GEMs Pseudoalteromonas translucida KMM 520, a genome-scale metabolic model of Pseudoalteromonas translucida KMM 520: 35 reactions and 41 genes.
The model file names no subsystems; reactions are grouped by the subsystem or pathway that their identifiers have in BiGG, VMH, KEGG or MetaCyc, so a group may be only a fragment of its pathway.

- N2-Acetyl-L-ornithine + H2O → Acetate + Ornithine in the cytosol. Acetylornithine deacetylase (EC 3.5.1.16), encoded by WP_058373957.1.
- Carbamoyl phosphate + Ornithine ⇌ L-Citrulline + H+ + Phosphate in the cytosol. Ornithine carbamoyltransferase (EC 2.1.3.3), encoded by WP_058373955.1.
- L-Aspartate + ATP + L-Citrulline → AMP + N(omega)-(L-Arginino)succinate + H+ + Diphosphate in the cytosol. Argininosuccinate synthase (EC 6.3.4.5), encoded by WP_011328944.1 or WP_058373954.1.
- N(omega)-(L-Arginino)succinate ⇌ L-Arginine + Fumarate in the cytosol. Argininosuccinate lyase (EC 4.3.2.1), encoded by WP_011328944.1.
- L-Arginine + H+ → Agmatine + CO2 in the cytosol. Arginine decarboxylase (EC 4.1.1.19), encoded by WP_058372975.1 or WP_058372989.1 or WP_058374342.1.
- Agmatine + H2O → Putrescine + Urea in the cytosol. Agmatinase (EC 3.5.3.11), encoded by WP_011327762.1 or WP_058374934.1.
- 2-Oxoglutarate + Putrescine → 4-Aminobutanal + L-Glutamate in the cytosol. Putrescine Transaminase (EC 2.6.1.82), no gene assigned.
- Acetyl-CoA + L-Glutamate → N-Acetyl-L-glutamate + Coenzyme A + H+ in the cytosol. N-acetylglutamate synthase (EC 2.3.1.1), no gene assigned.
- N-Acetyl-L-glutamate + ATP → N-Acetyl-L-glutamyl 5-phosphate + ADP in the cytosol. Acetylglutamate kinase (EC 2.7.2.8), encoded by WP_011328947.1.
- N-Acetyl-L-glutamate 5-semialdehyde + Nicotinamide adenine dinucleotide phosphate + Phosphate ⇌ N-Acetyl-L-glutamyl 5-phosphate + H+ + Nicotinamide adenine dinucleotide phosphate - reduced in the cytosol. N-acetyl-g-glutamyl-phosphate reductase (EC 1.2.1.38), encoded by WP_058373956.1.
- N2-Acetyl-L-ornithine + 2-Oxoglutarate ⇌ N-Acetyl-L-glutamate 5-semialdehyde + L-Glutamate in the cytosol. Acetylornithine transaminase (EC 2.6.1.11), encoded by WP_058372347.1 or WP_058375025.1.
- N-Acetyl-L-glutamate 5-semialdehyde + H2O → Acetate + L-Glutamate 5-semialdehyde in the cytosol. N-acetylornithine deacetylase, encoded by WP_058373957.1.
- L-Glutamate 5-semialdehyde → 1-Pyrroline-5-carboxylate + H+ + H2O in the cytosol. L-glutamate 5-semialdehyde dehydratase (spontaneous), spontaneous (no gene).
- 1-Pyrroline-5-carboxylate + 2 H2O + Nicotinamide adenine dinucleotide → L-Glutamate + H+ + Nicotinamide adenine dinucleotide - reduced in the cytosol. 1-pyrroline-5-carboxylate dehydrogenase (EC 1.5.1.12), encoded by WP_058373934.1.
- ATP + L-Glutamate → ADP + L-Glutamate 5-phosphate in the cytosol. Glutamate 5-kinase (EC 2.7.2.11), encoded by WP_011326992.1 or WP_058372665.1.
- L-Glutamate 5-phosphate + H+ + Nicotinamide adenine dinucleotide phosphate - reduced → L-Glutamate 5-semialdehyde + Nicotinamide adenine dinucleotide phosphate + Phosphate in the cytosol. Glutamate-5-semialdehyde dehydrogenase (EC 1.2.1.41), encoded by WP_058372401.1.
- 1-Pyrroline-5-carboxylate + 2 H+ + Nicotinamide adenine dinucleotide phosphate - reduced → Nicotinamide adenine dinucleotide phosphate + L-Proline in the cytosol. Pyrroline-5-carboxylate reductase (EC 1.5.1.2), encoded by WP_011329253.1.
- Flavin adenine dinucleotide oxidized + L-Proline → 1-Pyrroline-5-carboxylate + Flavin adenine dinucleotide reduced + H+ in the cytosol. Proline dehydrogenase (EC 1.5.99.8), encoded by WP_058373934.1.
- S-Adenosylmethioninamine + Putrescine → 5-Methylthioadenosine + H+ + Spermidine in the cytosol. Spermidine synthase (EC 2.5.1.16), encoded by WP_058372250.1 or WP_058374343.1 or WP_058375141.1.
- 5-Methylthioadenosine + H2O → 5-Methylthio-D-ribose + Adenine in the cytosol. Methylthioadenosine nucleosidase (EC 3.2.2.9), encoded by WP_011327248.1.
- ATP + Reduced glutathione + Spermidine → ADP + Glutathionylspermidine + H+ + Phosphate in the cytosol. Glutathionylspermidine synthetase (EC 6.3.1.8, 6.3.1.9), encoded by WP_058374076.1.
- Glutathionylspermidine + H2O → Reduced glutathione + Spermidine in the cytosol. Glutathionylspermidine amidase (EC 3.5.1.-, 3.5.1.78), encoded by WP_058374076.1.
- L-Arginine + Succinyl-CoA → Coenzyme A + H+ + N2-Succinyl-L-arginine in the cytosol. Arginine succinyltransferase (EC 2.3.1.109), encoded by WP_058372348.1.
- 2 H+ + 2 H2O + N2-Succinyl-L-arginine → CO2 + 2 Ammonium + N2-Succinyl-L-ornithine in the cytosol. Succinylarginine dihydrolase (EC 3.5.3.23), encoded by WP_058372347.1 or WP_058374793.1.
- 2-Oxoglutarate + N2-Succinyl-L-ornithine → L-Glutamate + N2-Succinyl-L-glutamate 5-semialdehyde in the cytosol. Succinylornithine transaminase (EC 2.6.1.81), encoded by WP_058372347.1 or WP_058374793.1 or WP_058375025.1.
- H2O + Nicotinamide adenine dinucleotide + N2-Succinyl-L-glutamate 5-semialdehyde → 2 H+ + Nicotinamide adenine dinucleotide - reduced + N2-Succinyl-L-glutamate in the cytosol. Succinylglutamic semialdehyde dehydrogenase (EC 1.2.1.71), encoded by WP_058372349.1 or WP_058375024.1.
- H2O + N2-Succinyl-L-glutamate → L-Glutamate + Succinate in the cytosol. Succinylglutamate desuccinylase (EC 3.5.1.96), encoded by WP_058373478.1.
- Ornithine → Ammonium + L-Proline in the cytosol. Ornithine cyclodeaminase (EC 4.3.1.12), encoded by WP_058374838.1 or WP_058375130.1.
- H+ + Ornithine → CO2 + Putrescine in the cytosol. Ornithine Decarboxylase (EC 4.1.1.17), encoded by WP_058372989.1.
- S-Adenosyl-L-methionine + H+ → S-Adenosylmethioninamine + CO2 in the cytosol. Adenosylmethionine decarboxylase (EC 4.1.1.50), encoded by WP_011326917.1.
- H2O + L-Prolinylglycine → Glycine + L-Proline in the cytosol. Aminopeptidase (pro-gly), encoded by WP_058372648.1 or WP_058373507.1 or WP_058374053.1.
- L-Arginine + H+ → Agmatine + CO2 in the periplasm. Arginine decarboxylase (EC 4.1.1.19), encoded by WP_058372975.1.
- 2 ATP + L-Glutamine + H2O + Bicarbonate → 2 ADP + Carbamoyl phosphate + L-Glutamate + 2 H+ + Phosphate in the cytosol. Carbamoyl-phosphate synthase (glutamine-hydrolysing) (EC 6.3.5.5), encoded by WP_011328911.1 or WP_058373147.1 or WP_058373148.1 or (WP_058373147.1 and WP_058373148.1).
- H2O + Nicotinamide adenine dinucleotide + Succinic semialdehyde → 2 H+ + Nicotinamide adenine dinucleotide - reduced + Succinate in the cytosol. Succinate-semialdehyde dehydrogenase (NAD) (EC 1.2.1.24), encoded by WP_058373440.1 or WP_058374024.1 or WP_058374230.1.
- H2O + Nicotinamide adenine dinucleotide phosphate + Succinic semialdehyde → 2 H+ + Nicotinamide adenine dinucleotide phosphate - reduced + Succinate in the cytosol. Succinate-semialdehyde dehydrogenase (NADP) (EC 1.2.1.79), encoded by WP_058373440.1 or WP_058374024.1 or WP_058374230.1 or WP_058374829.1.

Subsystem: Arginine and proline metabolism